Glycolysis in Planctomicrobium piriforme

Class: Carbohydrate degradation. Proteins placed by automatic annotation (unreviewed entries).

Sub-pathway: D-glyceraldehyde 3-phosphate and glycerone phosphate from D-glucose
Step 2 of 4: glucose-6-phosphate isomerase (EC 5.3.1.9). Genes: pgi (SAMN05421753_11467, A0A1I3MQ35)
  alpha-D-glucose 6-phosphate = beta-D-fructose 6-phosphate [RHEA:11816]
Step 3 of 4: diphosphate--fructose-6-phosphate 1-phosphotransferase (EC 2.7.1.90). Genes: pfp (SAMN05421753_10998, A0A1I3IEZ0), pfp (SAMN05421753_109128, A0A1I3IHE7)
  beta-D-fructose 6-phosphate + diphosphate = beta-D-fructose 1,6-bisphosphate + phosphate + H(+) [RHEA:13613]
Step 3 of 4: 6-phosphofructokinase (EC 2.7.1.11). Genes: pfkA (SAMN05421753_13017, A0A1I3THL1)
  beta-D-fructose 6-phosphate + ATP = beta-D-fructose 1,6-bisphosphate + ADP + H(+) [RHEA:16109]
Step 3 of 4: 6-phosphofructokinase (EC 2.7.1.11); diphosphate--fructose-6-phosphate 1-phosphotransferase (EC 2.7.1.90). Genes: pfkA (SAMN05421753_10836, A0A1I3HF71)
  beta-D-fructose 6-phosphate + ATP = beta-D-fructose 1,6-bisphosphate + ADP + H(+) [RHEA:16109]
  beta-D-fructose 6-phosphate + diphosphate = beta-D-fructose 1,6-bisphosphate + phosphate + H(+) [RHEA:13613]
Step 4 of 4: fructose-bisphosphate aldolase (EC 4.1.2.13). Genes: SAMN05421753_110126 (A0A1I3JBZ1), SAMN05421753_11698 (A0A1I3PBH8)
  beta-D-fructose 1,6-bisphosphate = D-glyceraldehyde 3-phosphate + dihydroxyacetone phosphate [RHEA:14729]

Sub-pathway: D-glyceraldehyde 3-phosphate from glycerone phosphate
Step 1 of 1: triose-phosphate isomerase (EC 5.3.1.1). Genes: tpiA (SAMN05421753_102240, A0A1I3CF76)
  D-glyceraldehyde 3-phosphate = dihydroxyacetone phosphate [RHEA:18585]

Sub-pathway: pyruvate from D-glyceraldehyde 3-phosphate
Step 2 of 5: phosphoglycerate kinase (EC 2.7.2.3). Genes: pgk (SAMN05421753_12138, A0A1I3RNV1)
  (2R)-3-phosphoglycerate + ATP = (2R)-3-phospho-glyceroyl phosphate + ADP [RHEA:14801]
Step 4 of 5: phosphopyruvate hydratase (EC 4.2.1.11). Genes: eno (SAMN05421753_10457, A0A1I3E2U3)
  (2R)-2-phosphoglycerate = phosphoenolpyruvate + H2O [RHEA:10164]
Step 5 of 5: pyruvate kinase (EC 2.7.1.40). Genes: SAMN05421753_102126 (A0A1I3C5X9)
  pyruvate + ATP = phosphoenolpyruvate + ADP + H(+) [RHEA:18157]
